Lipid IV(A) biosynthesis in Rhodobacter viridis

Class: Glycolipid biosynthesis. Proteins placed by automatic annotation (unreviewed entries).

Sub-pathway: lipid IV(A) from (3R)-3-hydroxytetradecanoyl-[acyl-carrier-protein] and UDP-N-acetyl-alpha-D-glucosamine
Step 2 of 6: UDP-3-O-acyl-N-acetylglucosamine deacetylase (EC 3.5.1.108). Genes: lpxC (C8J30_11831, A0A318TRG2)
  a UDP-3-O-[(3R)-3-hydroxyacyl]-N-acetyl-alpha-D-glucosamine + H2O = a UDP-3-O-[(3R)-3-hydroxyacyl]-alpha-D-glucosamine + acetate [RHEA:67816]
Step 6 of 6: tetraacyldisaccharide 4'-kinase (EC 2.7.1.130). Genes: lpxK (C8J30_10263, A0A318U8V8)
  a lipid A disaccharide + ATP = a lipid IVA + ADP + H(+) [RHEA:67840]
